EMBL GEMs Sphingopyxis granuli TFA: Valine, leucine and isoleucine degradation
Organism: Sphingopyxis granuli TFA
5 reactions and 4 genes.
The model file names no subsystems; reactions are grouped by the subsystem or pathway that their identifiers have in BiGG, VMH, KEGG or MetaCyc, so a group may be only a fragment of its pathway.

1. 3-hydroxyacyl-CoA dehydratase (3-hydroxyisobutyryl-CoA) (mitochondria) (ECOAH12), EC 4.2.1.17
   H2O + 2-Methylprop-2-enoyl-CoA → (S)-3-Hydroxyisobutyryl-CoA  (cytosol)

2. 2 Methylprop 2 enoyl CoA  2 Methylbut 2 enoyl CoA (ECOAH9ir), EC 4.2.1.17
   H2O + Trans-2-Methylbut-2-enoyl-CoA ⇌ (S)-3-Hydroxy-2-methylbutyryl-CoA  (cytosol)
   Genes: WP_067185815.1 or WP_082737287.1

3. 3 hydroxyacyl CoA dehydrogenase  2 Methylacetoacetyl CoA (HACD9), EC 1.1.1.35
   NAD+ + (S)-3-Hydroxy-2-methylbutyryl-CoA ⇌ H+ + NADH + 2-Methyl-3-acetoacetyl-CoA  (cytosol)

4. 2-Methylacetyl-CoA thiolase (MACCOAT), EC 2.3.1.9
   CoA + 2-Methyl-3-acetoacetyl-CoA → Acetyl-CoA + Propanoyl-CoA  (cytosol)
   Genes: WP_021244044.1 or WP_067185007.1

5. 2-oxoisovalerate dehydrogenase (acylating; 3-methyl-2-oxopentanoate) (OIVD3), EC 1.2.1.25
   (S)-3-Methyl-2-oxopentanoate + CoA + NAD+ → CO2 + NADH + 2-Methylbutanoyl-CoA  (cytosol)